# Phytohormone action > signalling peptides > NCRP (non-cysteine-rich-peptide) category > IMA/FEP-peptide activity

Organism: Olea europaea
Source: MapMan bin assignment (PLAZA 5.0)

Phytohormone action > signalling peptides > NCRP (non-cysteine-rich-peptide) category > IMA/FEP-peptide activity > IMA/FEP precursor polypeptide (1):
Oeu016428.1

Identifier: 11.10.1.11
Parent bin: Phytohormone action > signalling peptides > NCRP (non-cysteine-rich-peptide) category
Child terms with annotated genes: Phytohormone action > signalling peptides > NCRP (non-cysteine-rich-peptide) category > IMA/FEP-peptide activity > IMA/FEP precursor polypeptide (1)
